DNA strand Elongation

Organism: Prunus persica
Source: Plant Reactome R-PPE-9675823; GO: DNA strand elongation involved in DNA replication (GO:0006271)

Inferred computationally, by protein orthology, from the curated rice pathway; names of forms and residue numbers follow that pathway's proteins.

Part of: Synthesis of DNA
Sub-pathways:
- Lagging strand synthesis
- Leading strand synthesis

Participating genes (sub-pathways included) (17): LOC109948707, LOC18767115, LOC18768226, LOC18769840, LOC18770413, LOC18770452, LOC18771587, LOC18772008, LOC18779621, LOC18780626, LOC18784642, LOC18788346, LOC18790173, LOC18790688, LOC18790720, LOC18791901, LOC18792293